IMP biosynthesis via de novo pathway in Strongyloides ratti

Class: Purine metabolism. Proteins placed by automatic annotation (unreviewed entries).

Other members. Genes: SRAE_1000080700 (A0A090L335)
